L-proline biosynthesis in Brevibacterium iodinum ATCC 49514

Class: Amino-acid biosynthesis. Proteins placed by automatic annotation (unreviewed entries).

Sub-pathway: L-glutamate 5-semialdehyde from L-glutamate
Step 1 of 2: glutamate 5-kinase (EC 2.7.2.11). Genes: proB (BI49514_01465, A0A2H1IZ19)
  L-glutamate + ATP = L-glutamyl 5-phosphate + ADP [RHEA:14877]
Step 2 of 2: glutamate-5-semialdehyde dehydrogenase (EC 1.2.1.41). Genes: proA (BI49514_01466, A0A2H1IZ34)
  L-glutamate 5-semialdehyde + phosphate + NADP(+) = L-glutamyl 5-phosphate + NADPH + H(+) [RHEA:19541]

Sub-pathway: L-proline from L-glutamate 5-semialdehyde
Step 1 of 1: pyrroline-5-carboxylate reductase (EC 1.5.1.2). Genes: proC (BI49514_02458, A0A2H1JWZ4)
  L-proline + NAD(+) = (S)-1-pyrroline-5-carboxylate + NADH + 2 H(+) [RHEA:14105]
  L-proline + NADP(+) = (S)-1-pyrroline-5-carboxylate + NADPH + 2 H(+) [RHEA:14109]
